A KEGG organism pathway
Organism: Francisella salina (Prokaryotes > Bacteria > other Gammaproteobacteria > Francisella)
Projected from a reference pathway through KEGG orthologs, so not all of it need apply to this organism.

## Reaction sequence 1
(1) D-Fructose 6-phosphate + D-Glyceraldehyde 3-phosphate <=> D-Erythrose 4-phosphate + D-Xylulose 5-phosphate (R01067, EC 2.2.1.1). Catalysed by transketolase: F7308_0993.
(2) D-Erythrose 4-phosphate + D-Fructose 6-phosphate <=> Sedoheptulose 7-phosphate + D-Glyceraldehyde 3-phosphate. Sedoheptulose 7-phosphate + D-Glyceraldehyde 3-phosphate <=> D-Erythrose 4-phosphate + D-Fructose 6-phosphate (R08575, EC 2.2.1.2). Catalysed by transaldolase: F7308_1449.
(3) Sedoheptulose 7-phosphate + D-Glyceraldehyde 3-phosphate <=> D-Ribose 5-phosphate + D-Xylulose 5-phosphate (R01641, EC 2.2.1.1). Catalysed by transketolase: F7308_0993.
(4) D-Xylulose 5-phosphate <=> D-Ribulose 5-phosphate. D-Ribulose 5-phosphate <=> D-Xylulose 5-phosphate (R01529, EC 5.1.3.1). Catalysed by ribulose-phosphate 3-epimerase: F7308_1109.
(5) D-Ribulose 5-phosphate <=> D-Ribose 5-phosphate. D-Ribose 5-phosphate <=> D-Ribulose 5-phosphate (R01056, EC 5.3.1.6). Catalysed by ribose 5-phosphate isomerase A: F7308_1142.

## Reaction sequence 2 (genes listed for only part of it)
(1) beta-D-Glucose 6-phosphate => D-Glucono-1,5-lactone 6-phosphate. Reaction R02736 or R10907. No gene is listed for this step.
(2) D-Glucono-1,5-lactone 6-phosphate => 6-Phospho-D-gluconate. Reaction R02035. No gene is listed for this step.
(3) 6-Phospho-D-gluconate => D-Ribulose 5-phosphate. Reaction R01528 or R10221. No gene is listed for this step.
(4) D-Ribulose 5-phosphate <=> D-Xylulose 5-phosphate. Reaction R01529 (F7308_1109), as in step 4 of reaction sequence 1.
(5) From the product of step 3: D-Ribulose 5-phosphate <=> D-Ribose 5-phosphate. Reaction R01056 (F7308_1142), as in step 5 of reaction sequence 1.
(6) D-Ribose 5-phosphate + D-Xylulose 5-phosphate <=> Sedoheptulose 7-phosphate + D-Glyceraldehyde 3-phosphate. Reaction R01641 (F7308_0993), as in step 3 of reaction sequence 1.
(7) Sedoheptulose 7-phosphate + D-Glyceraldehyde 3-phosphate <=> D-Erythrose 4-phosphate + D-Fructose 6-phosphate. Reaction R08575 (F7308_1449), as in step 2 of reaction sequence 1.
(8) D-Erythrose 4-phosphate + D-Xylulose 5-phosphate <=> D-Fructose 6-phosphate + D-Glyceraldehyde 3-phosphate. Reaction R01067 (F7308_0993), as in step 1 of reaction sequence 1.
(9) D-Fructose 6-phosphate <=> alpha-D-Glucose 6-phosphate. alpha-D-Glucose 6-phosphate <=> D-Fructose 6-phosphate (R13199, EC 5.3.1.9). Catalysed by glucose-6-phosphate isomerase: F7308_1655.
(10) alpha-D-Glucose 6-phosphate <=> beta-D-Glucose 6-phosphate (R02739, EC 5.3.1.9). Catalysed by glucose-6-phosphate isomerase: F7308_1655.

## Further reactions
- D-Fructose 1,6-bisphosphate <=> D-Glyceraldehyde 3-phosphate. D-Fructose 1,6-bisphosphate <=> Glycerone phosphate + D-Glyceraldehyde 3-phosphate (R01068, EC 4.1.2.13). Catalysed by fructose-bisphosphate aldolase, class II: F7308_0997.
- 2-Dehydro-3-deoxy-6-phospho-D-gluconate <=> D-Glyceraldehyde 3-phosphate + Pyruvate (R05605, EC 4.1.2.14). Catalysed by 2-dehydro-3-deoxyphosphogluconate aldolase / (4S)-4-hydroxy-2-oxoglutarate aldolase: F7308_1393.
- D-Ribose 5-phosphate <=> 5-Phospho-alpha-D-ribose 1-diphosphate. ATP + D-Ribose 5-phosphate <=> AMP + 5-Phospho-alpha-D-ribose 1-diphosphate (R01049, EC 2.7.6.1). Catalysed by ribose-phosphate pyrophosphokinase: F7308_1544.
- 2-Dehydro-3-deoxy-D-gluconate => 2-Dehydro-3-deoxy-6-phospho-D-gluconate. ATP + 2-Dehydro-3-deoxy-D-gluconate <=> ADP + 2-Dehydro-3-deoxy-6-phospho-D-gluconate (R01541, EC 2.7.1.45). Catalysed by 2-dehydro-3-deoxygluconokinase: F7308_1392.
- D-Fructose 1,6-bisphosphate => D-Fructose 6-phosphate. D-Fructose 1,6-bisphosphate + H2O <=> D-Fructose 6-phosphate + Orthophosphate (R00762, EC 3.1.3.11). Catalysed by fructose-1,6-bisphosphatase II: F7308_0323.
- alpha-D-Glucose 6-phosphate <=> beta-D-Fructose 6-phosphate (R02740, EC 5.3.1.9). Catalysed by glucose-6-phosphate isomerase: F7308_1655.
- D-Ribose <=> D-Ribose 5-phosphate. ATP + D-Ribose <=> ADP + D-Ribose 5-phosphate (R01051, EC 2.7.1.15). Catalysed by ribokinase: F7308_1970.
- alpha-D-Ribose 1-phosphate <=> D-Ribose 5-phosphate (R01057, EC 5.4.2.2, 5.4.2.7). Catalysed by phosphoglucomutase: F7308_1821; phosphopentomutase: F7308_0618.
- 2-Deoxy-D-ribose 1-phosphate <=> 2-Deoxy-D-ribose 5-phosphate (R02749, EC 5.4.2.7). Catalysed by phosphopentomutase: F7308_0618.
- 2-Deoxy-D-ribose 5-phosphate <=> D-Glyceraldehyde 3-phosphate. 2-Deoxy-D-ribose 5-phosphate <=> D-Glyceraldehyde 3-phosphate + Acetaldehyde (R01066, EC 4.1.2.4). Catalysed by deoxyribose-phosphate aldolase: F7308_0619.
- Deoxyribose <=> 2-Deoxy-D-ribose 5-phosphate. 2-Deoxy-D-ribose 5-phosphate + ADP <=> Deoxyribose + ATP (R02750, EC 2.7.1.15). Catalysed by ribokinase: F7308_1970.

The pathway described above: Pentose phosphate pathway - Francisella salina
KEGG pathway frt00030
Class: Metabolism > Carbohydrate metabolism

## Modules complete in this genome
- Glucuronate degradation, glucuronate => pyruvate + glyceraldehyde-3P (M00061)
- PRPP biosynthesis, ribose-5P => PRPP (M00005)
- Pentose phosphate pathway, non-oxidative phase, fructose-6P => ribose-5P (M00007)
